Organism: Candidatus Beckwithbacteria bacterium GW2011 GWC1 49 16, genome GCA_001029675.1 (Other_Bacteria); 1 of 2 orthologous groups of one pathway present.

- AsnB, Asparagine synthetase B (glutamine-hydrolyzing) (COG0367; EC 6.3.5.4): UY43_C0001G0688 (AKM79405.1, 613 aa)
  L-aspartate + L-glutamine + ATP + H2O = L-asparagine + L-glutamate + AMP + diphosphate + H(+)
Not found in this genome: AsnA (COG2502)

Pathway or system: Asparagine biosynthesis.
